# Selenocompound metabolism - Hypericibacter adhaerens
KEGG pathway hadh00450
Organism: Hypericibacter adhaerens (Prokaryotes > Bacteria > Alphaproteobacteria > Hypericibacter)
The steps and any description are KEGG's general ones. This genome's genes are matched to them by orthology.
Class: Metabolism > Metabolism of other amino acids

[Reactions]
L-Selenocysteine => L-Alanine + Hydrogen selenide. L-Selenocysteine + Reduced acceptor <=> Hydrogen selenide + L-Alanine + Acceptor (R03599, EC 4.4.1.16). Catalysed by cysteine desulfurase / selenocysteine lyase: FRZ61_24320, FRZ61_40580.
Hydrogen selenide => Selenophosphoric acid. ATP + Hydrogen selenide + H2O <=> AMP + Selenophosphoric acid + Orthophosphate (R03595, EC 2.7.9.3). Catalysed by selenide, water dikinase: selD (FRZ61_14820).
L-Seryl-tRNA(Sec) + Selenophosphoric acid => L-Selenocysteinyl-tRNA(Sec). L-Seryl-tRNA(Sec) + Selenophosphoric acid <=> L-Selenocysteinyl-tRNA(Sec) + Orthophosphate (R08219, EC 2.9.1.1). Catalysed by L-seryl-tRNA(Ser) seleniumtransferase: selA (FRZ61_14880).
Selenate => Adenylyl selenate. ATP + Selenate <=> Diphosphate + Adenylyl selenate (R04929, EC 2.7.7.4). Catalysed by bifunctional enzyme CysN/CysC: nodQ (FRZ61_27160); sulfate adenylyltransferase subunit 2: cysD (FRZ61_27170).
Se-Methyl-L-selenocysteine => Methaneselenol. Se-Methyl-L-selenocysteine + H2O <=> Pyruvate + Ammonia + Methaneselenol (R09366, EC 4.4.1.1). Catalysed by cystathionine gamma-lyase: FRZ61_17370.
L-Selenocysteine => L-Selenocystathionine. O-Phosphorylhomoserine + L-Selenocysteine <=> L-Selenocystathionine + Orthophosphate (R04944, EC 2.5.1.48). Catalysed by cystathionine gamma-synthase: FRZ61_30160.
L-Selenocystathionine => Selenohomocysteine. L-Selenocystathionine + H2O <=> Selenohomocysteine + Ammonia + Pyruvate (R04941, EC 4.4.1.13). Catalysed by cysteine-S-conjugate beta-lyase: FRZ61_23930.
Selenohomocysteine => L-Selenomethionine. Selenohomocysteine + 5-Methyltetrahydropteroyltri-L-glutamate <=> L-Selenomethionine + Tetrahydropteroyltri-L-glutamate (R09365, EC 2.1.1.13). Catalysed by 5-methyltetrahydrofolate--homocysteine methyltransferase: FRZ61_15900, FRZ61_46420.
L-Selenomethionine => Methaneselenol. L-Selenomethionine + H2O <=> Methaneselenol + Ammonia + 2-Oxobutanoate (R04770, EC 4.4.1.1, 4.4.1.11). Catalysed by cystathionine gamma-lyase: FRZ61_17370; methionine-gamma-lyase: FRZ61_20550.
L-Selenomethionine => Selenomethionyl-tRNA(Met). ATP + L-Selenomethionine + tRNA(Met) <=> AMP + Diphosphate + Selenomethionyl-tRNA(Met) (R04773, EC 6.1.1.10). Catalysed by methionyl-tRNA synthetase: metG (FRZ61_21780).
L-Selenocysteine => L-Selenocystathionine. O-Succinyl-L-homoserine + L-Selenocysteine <=> L-Selenocystathionine + Succinate (R04946, EC 2.5.1.48). Catalysed by cystathionine gamma-synthase: FRZ61_30160.
Selenite => Hydrogen selenide. Hydrogen selenide + 3 NADP+ + 3 H2O <=> Selenite + 3 NADPH + 5 H+ (R03596, EC 1.8.1.9). Catalysed by thioredoxin reductase (NADPH): FRZ61_01900, FRZ61_10150.
Methylselenic acid => Methaneselenol. 2 NADPH + 2 H+ + Methylselenic acid <=> 2 NADP+ + 2 H2O + Methaneselenol (R09372, EC 1.8.1.9). Catalysed by thioredoxin reductase (NADPH): FRZ61_01900, FRZ61_10150.
